L-leucine degradation in Hirondellea gigas

Class: Amino-acid degradation. Proteins placed by automatic annotation (unreviewed entries).

Sub-pathway: (S)-3-hydroxy-3-methylglutaryl-CoA from 3-isovaleryl-CoA
Step 1 of 3: isovaleryl-CoA dehydrogenase (EC 1.3.8.4); short-chain acyl-CoA dehydrogenase (EC 1.3.8.1). Genes: A0A2P2HZ63, A0A6A7FQT8
  3-methylbutanoyl-CoA + oxidized [electron-transfer flavoprotein] + H(+) = 3-methylbut-2-enoyl-CoA + reduced [electron-transfer flavoprotein] [RHEA:12276]
  pentanoyl-CoA + oxidized [electron-transfer flavoprotein] + H(+) = (2E)-pentenoyl-CoA + reduced [electron-transfer flavoprotein] [RHEA:43456]
  butanoyl-CoA + oxidized [electron-transfer flavoprotein] + H(+) = (2E)-butenoyl-CoA + reduced [electron-transfer flavoprotein] [RHEA:24004]
  hexanoyl-CoA + oxidized [electron-transfer flavoprotein] + H(+) = (2E)-hexenoyl-CoA + reduced [electron-transfer flavoprotein] [RHEA:43464]
Step 2 of 3: methylcrotonoyl-CoA carboxylase (EC 6.4.1.4). Genes: A0A2P2HYR3, A0A6A7FQW0, A0A6A7G6I5
  3-methylbut-2-enoyl-CoA + hydrogencarbonate + ATP = 3-methyl-(2E)-glutaconyl-CoA + ADP + phosphate + H(+) [RHEA:13589]
